RNA processing > mRNA silencing > miRNA pathway > DCL1-HYL1 miRNA biogenesis complex > component HYL1
Lotus japonicus, MapMan bin assignment (PLAZA 5.0)

Identifier: 16.9.2.1.2
Parent bin: RNA processing > mRNA silencing > miRNA pathway > DCL1-HYL1 miRNA biogenesis complex

Genes assigned to this bin (1):
- Lj1g0027819
